Organism: Herbidospora galbida. Proteins placed by automatic annotation (unreviewed entries).

Sub-pathway: dimethylallyl diphosphate from (2E)-4-hydroxy-3-methylbutenyl diphosphate
Step 1 of 1: 4-hydroxy-3-methylbut-2-enyl diphosphate reductase (EC 1.17.7.4). Genes: ispH (FDA94_35735, A0A4U3LWV5)
  isopentenyl diphosphate + 2 oxidized [2Fe-2S]-[ferredoxin] + H2O = (2E)-4-hydroxy-3-methylbut-2-enyl diphosphate + 2 reduced [2Fe-2S]-[ferredoxin] + 2 H(+) [RHEA:24488]
  dimethylallyl diphosphate + 2 oxidized [2Fe-2S]-[ferredoxin] + H2O = (2E)-4-hydroxy-3-methylbut-2-enyl diphosphate + 2 reduced [2Fe-2S]-[ferredoxin] + 2 H(+) [RHEA:24825]

Sub-pathway: dimethylallyl diphosphate from isopentenyl diphosphate
Step 1 of 1: isopentenyl-diphosphate Delta-isomerase (EC 5.3.3.2). Genes: idi (FDA94_23590, A0A4U3MA23)
  isopentenyl diphosphate = dimethylallyl diphosphate [RHEA:23284]

Pathway: dimethylallyl diphosphate biosynthesis (isoprenoid biosynthesis) in Herbidospora galbida.
